Organism: Leucobacter aridicollis. Proteins placed by automatic annotation (unreviewed entries).

Member: glucosamine-1-phosphate N-acetyltransferase (EC 2.3.1.157); UDP-N-acetylglucosamine diphosphorylase (EC 2.7.7.23). Genes: glmU (BJ960_002261, A0A852R9D5)
  alpha-D-glucosamine 1-phosphate + acetyl-CoA = N-acetyl-alpha-D-glucosamine 1-phosphate + CoA + H(+) [RHEA:13725]
  N-acetyl-alpha-D-glucosamine 1-phosphate + UTP + H(+) = UDP-N-acetyl-alpha-D-glucosamine + diphosphate [RHEA:13509]

Pathway: LPS lipid A biosynthesis (bacterial outer membrane biogenesis) in Leucobacter aridicollis.
